DTTP biosynthesis in Teichococcus rhizosphaerae

Class: Pyrimidine metabolism. Proteins placed by automatic annotation (unreviewed entries).

Member: thymidylate synthase (FAD) (EC 2.1.1.148). Genes: thyX (CR162_03485, A0A2C7AG02)
  dUMP + (6R)-5,10-methylene-5,6,7,8-tetrahydrofolate + NADPH + H(+) = dTMP + (6S)-5,6,7,8-tetrahydrofolate + NADP(+) [RHEA:29043]
